Phospholipid metabolism in Rhabdornis inornatus

Class: Lipid metabolism. Proteins placed by automatic annotation (unreviewed entries).

Member: phosphatidate phosphatase (EC 3.1.3.4); diacylglycerol diphosphate phosphatase (EC 3.6.1.75); 2-lysophosphatidate phosphatase (EC 3.1.3.106). Genes: Plpp1 (RHAINO_R02500, A0A7K9KNE2)
  a 1,2-diacyl-sn-glycero-3-phosphate + H2O = a 1,2-diacyl-sn-glycerol + phosphate [RHEA:27429]
  1,2-dihexadecanoyl-sn-glycero-3-phosphate + H2O = 1,2-dihexadecanoyl-sn-glycerol + phosphate [RHEA:43236]
  N-(octanoyl)-sphing-4-enine-1-phosphate + H2O = N-octanoylsphing-4-enine + phosphate [RHEA:62040]
  a monoacyl-sn-glycero-3-phosphate + H2O = a monoacylglycerol + phosphate [RHEA:46736]
  1,2-di-(9Z-octadecenoyl)-sn-glycero-3-phosphate + H2O = 1,2-di-(9Z-octadecenoyl)-sn-glycerol + phosphate [RHEA:43244]
  N-(9Z-octadecenoyl)-ethanolamine phosphate + H2O = N-(9Z-octadecenoyl) ethanolamine + phosphate [RHEA:62160]
  sphing-4-enine 1-phosphate + H2O = sphing-4-enine + phosphate [RHEA:27518]
  an N-acylsphing-4-enine 1-phosphate + H2O = an N-acylsphing-4-enine + phosphate [RHEA:33743]
  (9Z)-octadecenoyl-sn-glycero-3-phosphate + H2O = (9Z-octadecenoyl)-glycerol + phosphate [RHEA:50884]
  1-(9Z-octadecenoyl)-sn-glycero-3-phosphate + H2O = 1-(9Z-octadecenoyl)-sn-glycerol + phosphate [RHEA:39835]
  a 1,2-diacyl-sn-glycerol 3-diphosphate + H2O = a 1,2-diacyl-sn-glycero-3-phosphate + phosphate + H(+) [RHEA:27449]
  a 1-acyl-sn-glycero-3-phosphate + H2O = a 1-acyl-sn-glycerol + phosphate [RHEA:33155]
  1-hexadecanoyl-2-(9Z-octadecenoyl)-sn-glycero-3-phosphate + H2O = 1-hexadecanoyl-2-(9Z-octadecenoyl)-sn-glycerol + phosphate [RHEA:41255]
Other members. Genes: Lpcat1 (RHAINO_R04005, A0A7K9KTW3), Plpp4 (RHAINO_R02098, A0A7K9L1W7), Plpp5 (RHAINO_R08501, A0A7K9L7M2)
